A KEGG organism pathway
Organism: Nanchangia anserum (Prokaryotes > Bacteria > Actinomycetota > Nanchangia)
Projected from a reference pathway through KEGG orthologs, so not all of it need apply to this organism.

Genes
  H8R18_06750: DNA-directed RNA polymerase subunit beta' [K03046; EC 2.7.7.6]
  H8R18_06480: DNA-directed RNA polymerase subunit alpha [K03040; EC 2.7.7.6]
  H8R18_04360: DNA-directed RNA polymerase subunit omega [K03060; EC 2.7.7.6]

Name of this pathway: RNA polymerase - Nanchangia anserum
KEGG pathway wik03020
Class: Genetic Information Processing > Transcription
